Proline biosynthesis in Acidilutibacter cellobiosedens JN-28

Genome GCF_004103715.1 (Tissierellia); 2 of 4 orthologous groups present.

- ProC, Pyrroline-5-carboxylate reductase (COG0345; EC 1.5.1.2): EQM13_RS15675 (WP_128753165.1, 265 aa)
  (1) L-proline + NAD(+) = (S)-1-pyrroline-5-carboxylate + NADH + 2 H(+). (2) L-proline + NADP(+) = (S)-1-pyrroline-5-carboxylate + NADPH + 2 H(+)
- OCDMu, Ornithine cyclodeaminase (COG2423; EC 4.3.1.12): EQM13_RS07775 (WP_071138892.1, 332 aa), EQM13_RS12405 (WP_114219300.1, 332 aa)
  L-ornithine = L-proline + NH4(+)
Not found in this genome: ProB (COG0263), ProA (COG0014)
